Inositol phosphate metabolism - Actinomadura welshii
KEGG pathway aws00562
Organism: Actinomadura welshii (Prokaryotes > Bacteria > Actinomycetota > Actinomadura)
Projected from a reference pathway through KEGG orthologs, so not all of it need apply to this organism.
Class: Metabolism > Carbohydrate metabolism

Reactions
- 1D-myo-Inositol 3-phosphate => myo-Inositol. 1D-myo-Inositol 3-phosphate + H2O <=> myo-Inositol + Orthophosphate (R01187, EC 3.1.3.25). Catalysed by myo-inositol-1(or 4)-monophosphatase: ACN3XK_13860, ACN3XK_14075, ACN3XK_19475, ACN3XK_21745, ACN3XK_64505, ACN3XK_64525.
- Inositol 1-phosphate => myo-Inositol. Inositol 1-phosphate + H2O <=> myo-Inositol + Orthophosphate (R01185, EC 3.1.3.25). Catalysed by myo-inositol-1(or 4)-monophosphatase: ACN3XK_13860, ACN3XK_14075, ACN3XK_19475, ACN3XK_21745, ACN3XK_64505, ACN3XK_64525.
- myo-Inositol <=> 2,4,6/3,5-Pentahydroxycyclohexanone. myo-Inositol + NAD+ <=> 2,4,6/3,5-Pentahydroxycyclohexanone + NADH + H+ (R01183, EC 1.1.1.18). Catalysed by myo-inositol 2-dehydrogenase / D-chiro-inositol 1-dehydrogenase: ACN3XK_20795, ACN3XK_22950.
- 2,4,6/3,5-Pentahydroxycyclohexanone <=> 3D-3,5/4-Trihydroxycyclohexane-1,2-dione. 2,4,6/3,5-Pentahydroxycyclohexanone <=> 3D-3,5/4-Trihydroxycyclohexane-1,2-dione + H2O (R02782, EC 4.2.1.44). Catalysed by inosose dehydratase: iolE (ACN3XK_13500), ACN3XK_20800, ACN3XK_22955.
- 3D-3,5/4-Trihydroxycyclohexane-1,2-dione => 5-Deoxy-D-glucuronate. 3D-3,5/4-Trihydroxycyclohexane-1,2-dione + H2O <=> 5-Deoxy-D-glucuronate (R08603, EC 3.7.1.22). Catalysed by 3D-(3,5/4)-trihydroxycyclohexane-1,2-dione acylhydrolase (decyclizing): iolD (ACN3XK_20815), iolD (ACN3XK_22970).
- 5-Deoxy-D-glucuronate <=> 2-Deoxy-5-keto-D-gluconic acid (R08503, EC 5.3.1.30). Catalysed by 5-deoxy-glucuronate isomerase: iolB (ACN3XK_20810), iolB (ACN3XK_22965).
- 2-Deoxy-5-keto-D-gluconic acid => 2-Deoxy-5-keto-D-gluconic acid 6-phosphate. 2-Deoxy-5-keto-D-gluconic acid + ATP <=> 2-Deoxy-5-keto-D-gluconic acid 6-phosphate + ADP (R05661, EC 2.7.1.92). Catalysed by 5-dehydro-2-deoxygluconokinase: iolC (ACN3XK_20805), iolC (ACN3XK_22960).
- 3-Oxopropanoate => Acetyl-CoA. 3-Oxopropanoate + CoA + NAD+ <=> Acetyl-CoA + CO2 + NADH + H+ (R00705, EC 1.2.1.18, 1.2.1.27). Catalysed by malonate-semialdehyde dehydrogenase (acetylating) / methylmalonate-semialdehyde dehydrogenase: ACN3XK_42785, ACN3XK_44385, ACN3XK_70920.
- 3-Oxopropanoate => Acetyl-CoA. 3-Oxopropanoate + CoA + NADP+ <=> Acetyl-CoA + CO2 + NADPH + H+ (R00706, EC 1.2.1.18). Catalysed by malonate-semialdehyde dehydrogenase (acetylating) / methylmalonate-semialdehyde dehydrogenase: ACN3XK_42785, ACN3XK_44385, ACN3XK_70920.
- Glycerone phosphate => D-Glyceraldehyde 3-phosphate. D-Glyceraldehyde 3-phosphate <=> Glycerone phosphate (R01015, EC 5.3.1.1). Catalysed by triosephosphate isomerase (TIM): tpiA (ACN3XK_32635), tpiA (ACN3XK_33815).
- 1D-myo-Inositol 3-phosphate => 1-Phosphatidyl-1D-myo-inositol 3-phosphate. 1D-myo-Inositol 3-phosphate + CDP-diacylglycerol <=> 1-Phosphatidyl-1D-myo-inositol 3-phosphate + CMP (R13328, EC 2.7.8.-). Catalysed by phosphatidylinositol phosphate synthase: pgsA (ACN3XK_34480), pgsA (ACN3XK_35095).
- myo-Inositol 4-phosphate => myo-Inositol. myo-Inositol 4-phosphate + H2O <=> myo-Inositol + Orthophosphate (R01186, EC 3.1.3.25). Catalysed by myo-inositol-1(or 4)-monophosphatase: ACN3XK_13860, ACN3XK_14075, ACN3XK_19475, ACN3XK_21745, ACN3XK_64505, ACN3XK_64525.
- D-Glucose 6-phosphate <=> 1D-myo-Inositol 3-phosphate (R07324, EC 5.5.1.4). Catalysed by myo-inositol-1-phosphate synthase: ACN3XK_63790, ACN3XK_64025.
- 1D-chiro-Inositol <=> 1-Keto-D-chiro-inositol. 1D-chiro-Inositol + NAD+ <=> 1-Keto-D-chiro-inositol + NADH + H+ (R09951, EC 1.1.1.369). Catalysed by myo-inositol 2-dehydrogenase / D-chiro-inositol 1-dehydrogenase: ACN3XK_20795, ACN3XK_22950.
